Organism: Cryobacterium lactosi. Proteins placed by automatic annotation (unreviewed entries).

Member: apolipoprotein N-acyltransferase (EC 2.3.1.269). Genes: lnt (E3T61_02200, A0A4R9BYF7)
  N-terminal S-1,2-diacyl-sn-glyceryl-L-cysteinyl-[lipoprotein] + a glycerophospholipid = N-acyl-S-1,2-diacyl-sn-glyceryl-L-cysteinyl-[lipoprotein] + a 2-acyl-sn-glycero-3-phospholipid + H(+) [RHEA:48228]

Pathway: lipoprotein biosynthesis (N-acyl transfer) (protein modification) in Cryobacterium lactosi.
